Tetrahydrofolylpolyglutamate biosynthesis in Climacteris rufus

Class: Cofactor biosynthesis. Proteins placed by automatic annotation (unreviewed entries).

Member: tetrahydrofolate synthase (EC 6.3.2.17). Genes: Fpgs (CLIRUF_R05366, A0A7K6QB09)
  (6S)-5,6,7,8-tetrahydrofolyl-(gamma-L-Glu)(n) + L-glutamate + ATP = (6S)-5,6,7,8-tetrahydrofolyl-(gamma-L-Glu)(n+1) + ADP + phosphate + H(+) [RHEA:10580]
